Hydrogen sulfide biosynthesis in Amycolatopsis japonica

Class: Sulfur metabolism. Proteins placed by automatic annotation (unreviewed entries).

Sub-pathway: sulfite from sulfate
Step 1 of 3: sulfate adenylyltransferase (EC 2.7.7.4); adenylyl-sulfate kinase (EC 2.7.1.25). Genes: cysNC (AJAP_24665, A0A075UUD0)
  sulfate + ATP + H(+) = adenosine 5'-phosphosulfate + diphosphate [RHEA:18133]
  adenosine 5'-phosphosulfate + ATP = 3'-phosphoadenylyl sulfate + ADP + H(+) [RHEA:24152]
